phaeogem Pylaiella littoralis: triacylglycerol degradation
Organism: Pylaiella littoralis
3 reactions and 34 genes.

1. triglyceride lipase
   a triacyl-sn-glycerol + H2O => a 1,2-diacyl-sn-glycerol + a fatty acid + H+  (cytosol)
   Genes: (P_littoralis_Contig4_312_1) or (P_littoralis_Contig35_67_4) or (P_littoralis_Contig491_23_4) or (P_littoralis_Contig620_54_2) or (P_littoralis_Contig358_60_11) or (P_littoralis_Contig174_30_1) or (P_littoralis_Contig328_48_1) or (P_littoralis_Contig766_29_3) or (P_littoralis_Contig10_24_1) or (P_littoralis_Contig40_106_3) or (P_littoralis_Contig449_18_1) or (P_littoralis_Contig74_83_2) or (P_littoralis_Contig54_155_2) or (P_littoralis_Contig448_44_5) or (P_littoralis_Contig360_65_1) or (P_littoralis_Contig281_40_1) or (P_littoralis_Contig74_57_1) or (P_littoralis_Contig174_30_1 and P_littoralis_Contig620_54_2) or (P_littoralis_Contig841_22_1) or (P_littoralis_Contig543_47_2)

2. lipoprotein lipase
   a 1,2-diacyl-sn-glycerol + H2O => a 2-acylglycerol + a fatty acid + H+  (cytosol)
   Genes: (P_littoralis_Contig620_54_2) or (P_littoralis_Contig174_30_1) or (P_littoralis_Contig174_30_1 and P_littoralis_Contig620_54_2)

3. acylglycerol lipase
   a 2-acylglycerol + H2O => glycerol + a fatty acid + H+  (cytosol)
   Genes: (P_littoralis_Contig117_22_4) or (P_littoralis_Contig158_62_1) or (P_littoralis_Contig202_25_1) or (P_littoralis_Contig174_30_1) or (P_littoralis_Contig620_54_2) or (P_littoralis_Contig265_82_1) or (P_littoralis_Contig288_34_2) or (P_littoralis_Contig9_303_2) or (P_littoralis_Contig795_13_13) or (P_littoralis_Contig52_111_1) or (P_littoralis_Contig3_91_1) or (P_littoralis_Contig315_55_2) or (P_littoralis_Contig327_32_1) or (P_littoralis_Contig198_21_2) or (P_littoralis_Contig109_22_5) or (P_littoralis_Contig69_5_1) or (P_littoralis_Contig91_147_1) or (P_littoralis_Contig174_30_1 and P_littoralis_Contig620_54_2)

Genes: P_littoralis_Contig620_54_2, P_littoralis_Contig174_30_1, P_littoralis_Contig117_22_4, P_littoralis_Contig158_62_1, P_littoralis_Contig202_25_1, P_littoralis_Contig265_82_1, P_littoralis_Contig288_34_2, P_littoralis_Contig9_303_2, P_littoralis_Contig795_13_13, P_littoralis_Contig52_111_1, P_littoralis_Contig3_91_1, P_littoralis_Contig315_55_2, P_littoralis_Contig327_32_1, P_littoralis_Contig198_21_2, P_littoralis_Contig109_22_5, P_littoralis_Contig69_5_1, P_littoralis_Contig91_147_1, P_littoralis_Contig4_312_1, P_littoralis_Contig35_67_4, P_littoralis_Contig491_23_4, P_littoralis_Contig358_60_11, P_littoralis_Contig328_48_1, P_littoralis_Contig766_29_3, P_littoralis_Contig10_24_1, P_littoralis_Contig40_106_3, P_littoralis_Contig449_18_1, P_littoralis_Contig74_83_2, P_littoralis_Contig54_155_2, P_littoralis_Contig448_44_5, P_littoralis_Contig360_65_1, P_littoralis_Contig281_40_1, P_littoralis_Contig74_57_1, P_littoralis_Contig841_22_1, P_littoralis_Contig543_47_2